Organism: Eucalyptus grandis
Source: MapMan bin assignment (PLAZA 5.0)

Genes assigned to this bin (4):
Eucgr.H02353 Eucgr.K01060 LOC104414057 LOC104445236

MapMan bin: Phytohormone action > signalling peptides > NCRP (non-cysteine-rich-peptide) category > IDL-peptide activity > IDA/IDL-peptide receptor (HAESA)
Identifier: 11.10.1.5.2
Parent bin: Phytohormone action > signalling peptides > NCRP (non-cysteine-rich-peptide) category > IDL-peptide activity
